RNA biosynthesis > transcriptional regulation > bZIP  transcription factor superfamily > transcription factor (DOG)
Chenopodium quinoa, MapMan bin assignment (MapMan store resource 546)

Identifier: 15.5.4.2
Parent bin: RNA biosynthesis > transcriptional regulation > bZIP  transcription factor superfamily

Genes assigned to this bin (9):
aur62000548-ra aur62030804-ra aur62006898-ra aur62006900-ra aur62006899-ra aur62027695-ra aur62000546-ra aur62000547-ra aur62031223-ra
